Organism: Prunus mume
Source: PlantRegMap
Method: promoter scan with the factor's binding motif, no further support

Genes with the motif in their promoter (235):
LOC103321872, LOC103325954, LOC103321540, LOC103335138, LOC103337549, LOC103342273, LOC103324219, LOC103338499, LOC103329969, LOC103338872, LOC103329581, LOC103342022, LOC103330643, LOC103330937, LOC107881453, LOC103341616, LOC103320102, LOC103327612, LOC103321903, LOC103338542, LOC103332373, LOC103329579, LOC103327210, LOC103322083, LOC103343149,
LOC103321774, LOC103328079, LOC103337249, LOC103320637, LOC103321973, LOC103331320, LOC103342823, LOC103342418, LOC107880906, LOC103331832, LOC103336710, LOC107881487, LOC103337570, LOC103338640, LOC103338444, LOC103327972, LOC103336774, LOC103333942, LOC103329335, LOC103339683, LOC103334186, LOC103327838, LOC103329426, LOC103341081, LOC103332521,
LOC103336824, LOC103323093, LOC103330971, LOC103327209, TRNAG-UCC, LOC103325265, LOC103322257, LOC103334969, LOC107881255, LOC103338174, LOC103341587, LOC107880684, LOC103337827, LOC103325261, LOC103328589, LOC103330178, LOC103328441, LOC103336834, LOC103318655, LOC103333256, LOC103321370, LOC107880681, LOC103319028, LOC103328461, LOC103335864,
LOC103318751, LOC103340830, LOC103327335, LOC103332615, LOC103328416, LOC103332344, LOC103331874, LOC103320632, LOC107881345, LOC103336269, LOC103322299, LOC103328467, LOC103333238, LOC103320823, LOC103323964, LOC103328611, LOC103340147, LOC103324024, LOC103332395, LOC103337553, LOC103341681, LOC107881008, LOC103323368, LOC103340860, LOC103326204,
LOC103335692, LOC103319399, LOC103343092, LOC103333114, LOC107880277, LOC103344142, LOC103321200, LOC103342536, LOC103337044, LOC103341657, LOC103324184, LOC103329085, LOC103329789, LOC107880252, LOC103329849, LOC103344603, LOC103343872, LOC103340249, LOC103342765, LOC103329691, LOC107880140, LOC103319171, LOC103324839, LOC103334758, LOC103323835,
LOC103331057, LOC103330677, LOC103321984, LOC103321944, LOC103318903, LOC103330895, LOC107881869, LOC103335099, LOC103321923, LOC103341384, LOC103320737, LOC103320648, LOC103323837, LOC103318684, LOC103337175, LOC103329529, LOC103342439, LOC103319987, LOC103322528, LOC103334997, LOC103340789, LOC103333847, LOC107881410, LOC103335906, LOC103339366,
LOC103343871, LOC103320599, LOC103341096, LOC103341405, LOC103329837, LOC103321482, LOC103341232, LOC103337218, LOC103344160, LOC103323293, LOC103337546, LOC103325086, LOC103327281, LOC103332855, LOC107881359, LOC103321501, LOC103330935, LOC103331900, LOC103332949, LOC103319254, LOC103336746, LOC103318539, LOC103338407, LOC103338165, LOC103320681,
LOC103334834, LOC103321607, LOC103339607, LOC103332742, LOC103330360, LOC103320130, LOC103337226, LOC103335341, LOC103325413, LOC103342280, LOC103335470, LOC107881949, LOC103335570, LOC103323900, LOC103344286, LOC107881582, LOC103330730, LOC103320600, LOC103333719, LOC103343390, LOC103339814, LOC103322526, LOC103319612, LOC103330569, LOC103320602,
LOC103319424, LOC103322727, LOC103331602, LOC103335538, LOC103338922, LOC103343176, LOC103344650, LOC103341450, LOC103326532, LOC103328110, LOC103324093, LOC103332397, LOC103343457, LOC103339740, LOC103319413, LOC103319688, LOC103327882, LOC103339883, LOC103338272, LOC103325367, LOC103324299, LOC103337083, LOC103340030, LOC103341382, LOC103322815,
LOC103329212, LOC103336051, LOC103333051, LOC103322622, LOC103337536, LOC103319971, LOC103341134, LOC103323991, LOC103325823, LOC103323524

Regulon: LOC103324903 targets
Product: heat shock transcription factor A4A
